Isoleucine, leucine, valine biosynthesis in Sulfurisphaera tokodaii 7

Genome GCF_000011205.1 (Crenarchaeota); 8 of 11 orthologous groups present.

- IlvA, Threonine deaminase (COG1171; EC 4.3.1.19): STK_RS01655 (WP_010978248.1, 404 aa)
  L-threonine = 2-oxobutanoate + NH4(+)
- IlvB, Acetolactate synthase large subunit (COG0028; EC 2.2.1.6): STK_RS01130 (WP_052846212.1, 541 aa), STK_RS04180 (WP_010978744.1, 530 aa), STK_RS08105 (WP_010979494.1, 572 aa), STK_RS13270 (WP_010980494.1, 531 aa)
  2 pyruvate + H(+) = (2S)-2-acetolactate + CO2
- IlvC, Ketol-acid reductoisomerase (COG0059; EC 1.1.1.86): STK_RS08095 (WP_010979492.1, 332 aa)
  (1) (2R)-2,3-dihydroxy-3-methylbutanoate + NADP(+) = (2S)-2-acetolactate + NADPH + H(+). (2) (2R,3R)-2,3-dihydroxy-3-methylpentanoate + NADP(+) = (S)-2-ethyl-2-hydroxy-3-oxobutanoate + NADPH + H(+)
- IlvD, Dihydroxyacid dehydratase (COG0129; EC 4.2.1.9): STK_RS12000 (WP_010980252.1, 560 aa)
  (2R)-2,3-dihydroxy-3-methylbutanoate = 3-methyl-2-oxobutanoate + H2O
- LeuA, Isopropylmalate synthase (COG0119; EC 2.3.3.13): STK_RS03065 (WP_010978517.1, 386 aa), STK_RS07185 (WP_269770911.1, 468 aa), STK_RS12175 (WP_010980284.1, 522 aa)
  3-methyl-2-oxobutanoate + acetyl-CoA + H2O = (2S)-2-isopropylmalate + CoA + H(+)
- LeuC, 3-isopropylmalate dehydratase large subunit (COG0065; EC 4.2.1.33): STK_RS03385 (WP_010978580.1, 415 aa)
  (2R,3S)-3-isopropylmalate = (2S)-2-isopropylmalate
- LeuD, 3-isopropylmalate dehydratase small subunit (COG0066; EC 4.2.1.33): STK_RS03390 (WP_010978581.1, 168 aa)
  (2R,3S)-3-isopropylmalate = (2S)-2-isopropylmalate
- AspB, Alanine aminotransferase (COG0436; EC 2.6.1.2): STK_RS06780 (WP_010979245.1, 399 aa)
  L-alanine + 2-oxoglutarate = pyruvate + L-glutamate
Not found in this genome: IlvH (COG0440), IlvE (COG0115), TyrB (COG1448)
